Organism: Solanum tuberosum
Source: MapMan bin assignment (Mercator4 v7, UniTato)

Genes assigned to this bin (1):
- Soltu.DM.07G001150

MapMan bin: Protein translocation > nucleus > nuclear pore complex (NPC) > outer ring > scaffold nucleoporin *(NUP43)
Identifier: 23.5.1.1.6
Parent bin: Protein translocation > nucleus > nuclear pore complex (NPC) > outer ring
